Organism: Mangrovimonas spongiae. Proteins placed by automatic annotation (unreviewed entries).

Member: N-acetylmuramic acid 6-phosphate etherase (EC 4.2.1.126). Genes: murQ (EJA19_12565, A0A3R9N3S3)
  N-acetyl-D-muramate 6-phosphate + H2O = N-acetyl-D-glucosamine 6-phosphate + (R)-lactate [RHEA:26410]

Pathway: N-acetylmuramate degradation (amino-sugar metabolism) in Mangrovimonas spongiae.
